Pathway: Steroid degradation - Ralstonia pickettii DTP0602
KEGG pathway rpj00984
Organism: Ralstonia pickettii DTP0602 (Prokaryotes > Bacteria > Betaproteobacteria > Ralstonia)
Derived from the reference map by orthology, which does not show that the pathway is active here.
Class: Metabolism > Xenobiotics biodegradation and metabolism

## Reactions
Cholesterol => Cholest-4-en-3-one. Cholesterol + Oxygen <=> Cholest-4-en-3-one + Hydrogen peroxide (R01459, EC 1.1.3.6). Catalysed by cholesterol oxidase: N234_35470.
(2E)-3-[(3aS,4S,5R,7aS)-5-Hydroxy-7a-methyl-1-oxooctahydro-1H-inden-4-yl]prop-2-enoyl-CoA => 3-[(3aS,4S,5R,7aS)-5-Hydroxy-7a-methyl-1-oxooctahydro-1H-inden-4-yl]-3-hydroxypropanoyl-CoA. (2E)-3-[(3aS,4S,5R,7aS)-5-Hydroxy-7a-methyl-1-oxooctahydro-1H-inden-4-yl]prop-2-enoyl-CoA + H2O <=> 3-[(3aS,4S,5R,7aS)-5-Hydroxy-7a-methyl-1-oxooctahydro-1H-inden-4-yl]-3-hydroxypropanoyl-CoA (R13477, EC 4.2.1.-). Catalysed by enoyl-CoA hydratase: N234_05030.
3-[(3aS,4S,5R,7aS)-5-Hydroxy-7a-methyl-1-oxooctahydro-1H-inden-4-yl]-3-hydroxypropanoyl-CoA <=> 3-[(3aS,4S,5R,7aS)-5-Hydroxy-7a-methyl-1-oxooctahydro-1H-inden-4-yl]-3-oxopropanoyl-CoA (R13478). Catalysed by 3-hydroxyl acyl-CoA dehydrogenase: N234_07350.
3-[(3aS,4S,5R,7aS)-5-Hydroxy-7a-methyl-1-oxooctahydro-1H-inden-4-yl]-3-oxopropanoyl-CoA => Acetyl-CoA + (3aS,4S,5R,7aS)-5-Hydroxy-7a-methyl-1-oxooctahydro-1H-indene-4-carboxyl-CoA. 3-[(3aS,4S,5R,7aS)-5-Hydroxy-7a-methyl-1-oxooctahydro-1H-inden-4-yl]-3-oxopropanoyl-CoA + CoA <=> (3aS,4S,5R,7aS)-5-Hydroxy-7a-methyl-1-oxooctahydro-1H-indene-4-carboxyl-CoA + Acetyl-CoA (R13479, EC 2.3.1.16). Catalysed by acetyl-CoA acyltransferase: N234_02240, N234_07620, N234_10955, N234_24635.
9-Carboxy-6-methyl-3,7-dioxononanoyl-CoA => Acetyl-CoA + 7-Carboxy-4-methyl-5-oxoheptanoyl-CoA. 9-Carboxy-6-methyl-3,7-dioxononanoyl-CoA + CoA <=> 7-Carboxy-4-methyl-5-oxoheptanoyl-CoA + Acetyl-CoA (R13483, EC 2.3.1.16). Catalysed by acetyl-CoA acyltransferase: N234_02240, N234_07620, N234_10955, N234_24635.
(25R)-3-Oxocholest-4-en-26-oyl-CoA <=> (25S)-3-Oxocholest-4-en-26-oyl-CoA (R13462, EC 5.1.99.4). Catalysed by alpha-methylacyl-CoA racemase: N234_02590, N234_06060, N234_06430, N234_09620, N234_28070, N234_28125, N234_35770.
2-Hydroxy-cis-hex-2,4-dienoate => 4-Hydroxy-2-oxohexanoic acid. 2-Hydroxy-cis-hex-2,4-dienoate + H2O <=> 4-Hydroxy-2-oxohexanoic acid (R05864, EC 4.2.1.132). Catalysed by 2-oxopent-4-enoate/cis-2-oxohex-4-enoate hydratase: N234_08150, N234_12215.
3,24-Dioxocholest-4-en-26-oyl-CoA => Propanoyl-CoA + 3-Oxochol-4-en-24-oyl-CoA. 3,24-Dioxocholest-4-en-26-oyl-CoA + CoA <=> 3-Oxochol-4-en-24-oyl-CoA + Propanoyl-CoA (R13467, EC 2.3.1.16). Catalysed by acetyl-CoA acyltransferase: N234_02240, N234_07620, N234_10955, N234_24635.
3,22-Dioxochol-4-en-24-oyl-CoA => Acetyl-CoA + 3-Oxopregnene-20-carboxyl-CoA. 3,22-Dioxochol-4-en-24-oyl-CoA + CoA <=> 3-Oxopregnene-20-carboxyl-CoA + Acetyl-CoA (R13471, EC 2.3.1.16). Catalysed by acetyl-CoA acyltransferase: N234_02240, N234_07620, N234_10955, N234_24635.

## Compounds on the reference map, across all species
Pyruvate; Acetyl-CoA; Succinyl-CoA; Propanoyl-CoA; Cholesterol; Androstenedione; Propanal; Testosterone; Cholest-4-en-3-one; 5alpha-Androstane-3,17-dione; Dehydroepiandrosterone; 3,4-Dihydroxy-9,10-secoandrosta-1,3,5(10)-triene-9,17-dione; 3-Hydroxy-5,9,17-trioxo-4,5:9,10-disecoandrosta-1(10),2-dien-4-oate; 4-Hydroxy-2-oxohexanoic acid; Epiandrosterone; 2-Hydroxy-cis-hex-2,4-dienoate; 9alpha-Hydroxyandrosta-1,4-diene-3,17-dione; 3-Hydroxy-9,10-secoandrosta-1,3,5(10)-triene-9,17-dione; Androsta-1,4-diene-3,17-dione; 3-[(3aS,4S,7aS)-7a-Methyl-1,5-dioxo-octahydro-1H-inden-4-yl]propanoate; 5-Androstene-3,17-dione; 3-[(3aS,4S,7aS)-7a-Methyl-1,5-dioxo-octahydro-1H-inden-4-yl]propanoyl-CoA; (25R)-3-Oxocholest-4-en-26-oate; (25S)-3-Oxocholest-4-en-26-oyl-CoA; Delta4-Dafachronic acid; 3-Oxochol-4-en-24-oyl-CoA; 3-[(3aS,4S,5R,7aS)-5-Hydroxy-7a-methyl-1-oxooctahydro-1H-inden-4-yl]propanoyl-CoA; (2E)-3-[(3aS,4S,5R,7aS)-5-Hydroxy-7a-methyl-1-oxooctahydro-1H-inden-4-yl]prop-2-enoyl-CoA; 3-[(3aS,4S,5R,7aS)-5-Hydroxy-7a-methyl-1-oxooctahydro-1H-inden-4-yl]-3-hydroxypropanoyl-CoA; 3-[(3aS,4S,5R,7aS)-5-Hydroxy-7a-methyl-1-oxooctahydro-1H-inden-4-yl]-3-oxopropanoyl-CoA; (3aS,4S,5R,7aS)-5-Hydroxy-7a-methyl-1-oxooctahydro-1H-indene-4-carboxyl-CoA; (7aS)-7a-Methyl-1,5-dioxo-2,3,5,6,7,7a-hexahydro-1H-indene-4-carboxyl-CoA; 3-Oxocholest-4,24-dien-26-oyl-CoA; (25R)-3-Oxocholest-4-en-26-oyl-CoA; 24-Hydroxy-3-oxocholest-4-en-26-oyl-CoA; 3,24-Dioxocholest-4-en-26-oyl-CoA; 3-Oxochol-4,22-dien-24-oyl-CoA; (22S)-Hydroxy-3-oxochol-4-en-24-oyl-CoA; 3,22-Dioxochol-4-en-24-oyl-CoA; 3-Oxopregnene-20-carboxyl-CoA; 3-Oxo-4,17-pregnadiene-20-carboxyl-CoA; 17-Hydroxy-3-oxo-4-pregnene-20-carboxyl-CoA; (3R)-2-(2-carboxyethyl)-3-methyl-6-oxocyclohex-1-ene-1-carboxyl-CoA; 9-Carboxy-6-methyl-3,7-dioxononanoyl-CoA; 7-Carboxy-4-methyl-5-oxoheptanoyl-CoA; (2E)-7-Carboxy-4-methyl-5-oxohept-2-enoyl-CoA; 7-Carboxy-3-hydroxy-4-methyl-5-oxoheptanoyl-CoA; 7-Carboxy-4-methyl-3,5-dioxoheptanoyl-CoA; 5-Carboxy-2-methyl-3-oxopentanoyl-CoA

## Related pathways
Glycolysis / Gluconeogenesis; Citrate cycle (TCA cycle); Steroid biosynthesis; Propanoate metabolism
